A KEGG organism pathway
Organism: Candidatus Hepatoplasma vulgare (Prokaryotes > Bacteria > Mycoplasmatota > Hepatoplasma)
Derived from the reference map by orthology, which does not show that the pathway is active here.

Reaction sequence 1 (genes listed for only part of it):
1. IMP => N6-(1,2-Dicarboxyethyl)-AMP. GTP + IMP + L-Aspartate <=> GDP + Orthophosphate + N6-(1,2-Dicarboxyethyl)-AMP (R01135, EC 6.3.4.4). Catalysed by adenylosuccinate synthase: purA (HPAVJP_2370).
2. N6-(1,2-Dicarboxyethyl)-AMP => AMP. N6-(1,2-Dicarboxyethyl)-AMP <=> Fumarate + AMP (R01083, EC 4.3.2.2). Catalysed by adenylosuccinate lyase: purB (HPAVJP_2380).
3. AMP <=> ADP. ATP + AMP <=> 2 ADP (R00127, EC 2.7.4.3). Catalysed by adenylate kinase: adk (HPAVJP_5070).
4. ADP <=> ATP. Reaction R00331. No gene is listed for this step.

Further reactions:
- 1-(5'-Phosphoribosyl)-5-amino-4-(N-succinocarboxamide)-imidazole <=> 1-(5'-Phosphoribosyl)-5-amino-4-imidazolecarboxamide. 1-(5'-Phosphoribosyl)-5-amino-4-(N-succinocarboxamide)-imidazole <=> Fumarate + 1-(5'-Phosphoribosyl)-5-amino-4-imidazolecarboxamide (R04559, EC 4.3.2.2). Catalysed by adenylosuccinate lyase: purB.
- Inosine <=> Hypoxanthine. Inosine + Orthophosphate <=> Hypoxanthine + alpha-D-Ribose 1-phosphate (R01863, EC 2.4.2.1). Catalysed by purine-nucleoside phosphorylase: deoD (HPAVJP_0310).
- GMP <=> GDP. ATP + GMP <=> ADP + GDP (R00332, EC 2.7.4.8). Catalysed by guanylate kinase: gmk (HPAVJP_4420).
- Guanosine <=> Guanine. Guanosine + Orthophosphate <=> Guanine + alpha-D-Ribose 1-phosphate (R02147, EC 2.4.2.1). Catalysed by purine-nucleoside phosphorylase: deoD.
- D-Ribose 5-phosphate => 5-Phospho-alpha-D-ribose 1-diphosphate. ATP + D-Ribose 5-phosphate <=> AMP + 5-Phospho-alpha-D-ribose 1-diphosphate (R01049, EC 2.7.6.1). Catalysed by ribose-phosphate pyrophosphokinase: prs (HPAVJP_0090).
- Hypoxanthine => IMP. IMP + Diphosphate <=> Hypoxanthine + 5-Phospho-alpha-D-ribose 1-diphosphate (R01132, EC 2.4.2.8). Catalysed by hypoxanthine phosphoribosyltransferase: hpt (HPAVJP_0150).
- Adenine <=> Deoxyadenosine. Deoxyadenosine + Orthophosphate <=> Adenine + 2-Deoxy-D-ribose 1-phosphate (R02557, EC 2.4.2.1). Catalysed by purine-nucleoside phosphorylase: deoD.
- Deoxyadenosine => dAMP. ATP + Deoxyadenosine <=> ADP + dAMP (R02089, EC 2.7.1.76). Catalysed by deoxyadenosine/deoxycytidine kinase: HPAVJP_2790, HPAVJP_2800.
- dAMP <=> dADP. ATP + dAMP <=> ADP + dADP (R01547, EC 2.7.4.3). Catalysed by adenylate kinase: adk.
- Deoxyinosine <=> Hypoxanthine. Deoxyinosine + Orthophosphate <=> Hypoxanthine + 2-Deoxy-D-ribose 1-phosphate (R02748, EC 2.4.2.1). Catalysed by purine-nucleoside phosphorylase: deoD.
- Adenosine <=> Adenine. Adenosine + Orthophosphate <=> Adenine + alpha-D-Ribose 1-phosphate (R01561, EC 2.4.2.1). Catalysed by purine-nucleoside phosphorylase: deoD.
- Xanthine => Xanthosine 5'-phosphate. Xanthosine 5'-phosphate + Diphosphate <=> Xanthine + 5-Phospho-alpha-D-ribose 1-diphosphate (R02142, EC 2.4.2.8). Catalysed by hypoxanthine phosphoribosyltransferase: hpt.
- Xanthosine <=> Xanthine. Xanthosine + Orthophosphate <=> Xanthine + alpha-D-Ribose 1-phosphate (R02297, EC 2.4.2.1). Catalysed by purine-nucleoside phosphorylase: deoD.
- Carbamoyl phosphate => HCO3- + Ammonia. ATP + Ammonia + HCO3- <=> ADP + Carbamoyl phosphate + H2O (R00150, EC 2.7.2.2). Catalysed by carbamate kinase: arcC (HPAVJP_0910).
- Guanine => GMP. GMP + Diphosphate <=> Guanine + 5-Phospho-alpha-D-ribose 1-diphosphate (R01229, EC 2.4.2.8). Catalysed by hypoxanthine phosphoribosyltransferase: hpt.
- dGMP <=> dGDP. ATP + dGMP <=> ADP + dGDP (R02090, EC 2.7.4.8). Catalysed by guanylate kinase: gmk.
- N6-Succino-2-amino-2'-deoxyadenylate => dZMP. N6-Succino-2-amino-2'-deoxyadenylate <=> dZMP + Fumarate (R12851, EC 4.3.2.2). Catalysed by adenylosuccinate lyase: purB.
- dZMP => dZDP. dZMP + ATP <=> dZDP + ADP (R12852, EC 2.7.4.8). Catalysed by guanylate kinase: gmk.
- Deoxyguanosine <=> Guanine. Deoxyguanosine + Orthophosphate <=> Guanine + 2-Deoxy-D-ribose 1-phosphate (R01969, EC 2.4.2.1). Catalysed by purine-nucleoside phosphorylase: deoD.
- alpha-D-Ribose 1-phosphate <=> D-Ribose 5-phosphate (R01057, EC 5.4.2.2). Catalysed by phosphoglucomutase: HPAVJP_5700.
- 2',3'-Cyclic AMP => 3'-AMP. 2',3'-Cyclic AMP + H2O <=> 3'-AMP (R03537, EC 3.1.4.16). Catalysed by 2',3'-cyclic-nucleotide 2'-phosphodiesterase: HPAVJP_1920.
- 2',3'-Cyclic GMP => Guanosine 3'-phosphate. 2',3'-Cyclic GMP + H2O <=> Guanosine 3'-phosphate (R05135, EC 3.1.4.16). Catalysed by 2',3'-cyclic-nucleotide 2'-phosphodiesterase: HPAVJP_1920.

This pathway is Purine metabolism - Candidatus Hepatoplasma vulgare.
KEGG pathway hvu00230
Class: Metabolism > Nucleotide metabolism

Modules complete in this genome:
- PRPP biosynthesis, ribose-5P => PRPP (M00005)
